Valine, leucine and isoleucine degradation - Sporosarcina jeotgali
KEGG pathway sjt00280
Organism: Sporosarcina jeotgali (Prokaryotes > Bacteria > Bacilli > Sporosarcina)
The steps and any description are KEGG's general ones. This genome's genes are matched to them by orthology.
Only part of this genome's gene assignments is listed here.
Class: Metabolism > Amino acid metabolism

[Reactions]
Enzyme N6-(dihydrolipoyl)lysine => Enzyme N6-(lipoyl)lysine. Enzyme N6-(dihydrolipoyl)lysine + NAD+ <=> Enzyme N6-(lipoyl)lysine + NADH + H+ (R07618, EC 1.8.1.4). Catalysed by dihydrolipoyl dehydrogenase: lpdA (PGH26_04250), lpdA (PGH26_06590).
(S)-3-Hydroxy-3-methylglutaryl-CoA => Acetoacetate. (S)-3-Hydroxy-3-methylglutaryl-CoA <=> Acetyl-CoA + Acetoacetate (R01360, EC 4.1.3.4). Catalysed by hydroxymethylglutaryl-CoA lyase: PGH26_05370.
Propanoyl-CoA => (S)-Methylmalonyl-CoA. ATP + Propanoyl-CoA + HCO3- <=> ADP + Orthophosphate + (S)-Methylmalonyl-CoA (R01859, EC 6.4.1.3). Catalysed by propionyl-CoA carboxylase beta subunit: PGH26_06640.
2-Methylacetoacetyl-CoA => Propanoyl-CoA + Acetyl-CoA. Propanoyl-CoA + Acetyl-CoA <=> CoA + 2-Methylacetoacetyl-CoA (R00927, EC 2.3.1.16). Catalysed by acetyl-CoA acyltransferase: PGH26_11175.
Acetyl-CoA <=> Acetoacetyl-CoA. 2 Acetyl-CoA <=> CoA + Acetoacetyl-CoA (R00238, EC 2.3.1.16). Catalysed by acetyl-CoA acyltransferase: PGH26_11175.
